Organism: Malus domestica
Source: MapMan bin assignment (PLAZA 5.0)

Subgroup 1 (2):
MD15G1233300, MD02G1119300

Subgroup 2 (1):
MD10G1081900

Subgroup 3 (2):
MD02G1064300, MD15G1195100

Subgroup 4 (2):
MD06G1230800 MD14G1235400

Subgroup 5 (2):
MD07G1130300, MD01G1072600

Subgroup 6 (2):
MD09G1208900, MD17G1190500

Subgroup 7 (2):
MD17G1022800, MD09G1023300

MapMan bin: Vesicle trafficking > post-Golgi trafficking > vesicle tethering > Golgin-mediated tethering
Identifier: 22.3.4.10
Parent bin: Vesicle trafficking > post-Golgi trafficking > vesicle tethering
Child terms with annotated genes: Vesicle trafficking > post-Golgi trafficking > vesicle tethering > Golgin-mediated tethering > golgin (GRIP) (2); Vesicle trafficking > post-Golgi trafficking > vesicle tethering > Golgin-mediated tethering > golgin (CASP) (1); Vesicle trafficking > post-Golgi trafficking > vesicle tethering > Golgin-mediated tethering > golgin (GC1) (2); Vesicle trafficking > post-Golgi trafficking > vesicle tethering > Golgin-mediated tethering > golgin (GC2) (2); Vesicle trafficking > post-Golgi trafficking > vesicle tethering > Golgin-mediated tethering > golgin (GC3/GC4) (2); Vesicle trafficking > post-Golgi trafficking > vesicle tethering > Golgin-mediated tethering > golgin (GC5/TMF) (2); Vesicle trafficking > post-Golgi trafficking > vesicle tethering > Golgin-mediated tethering > golgin (GC6) (2)
